Organism: Cucumis sativus
Source: MapMan bin assignment (MapMan store resource 536)

Genes assigned to this bin (8):
csav3_5g037060, csav3_6g006320, csav3_2g012430, csav3_5g028090, csav3_5g023970, csav3_2g009940, csav3_3g011720, csav3_3g028350

MapMan bin: External stimuli response > virus > virus movement > plasmodesmal protein (PDLP)
Identifier: 26.11.1.1
Parent bin: External stimuli response > virus > virus movement
